# TRANSCRIPTION_REGULATOR_C2C2-YABBY

Organism: Gossypium arboreum
Source: PlantGSEA

C2C2-YABBY Transcription Regulator

Genes (12):
- Cotton_A_01709
- Cotton_A_03518
- Cotton_A_07122
- Cotton_A_07719
- Cotton_A_11462
- Cotton_A_17419
- Cotton_A_20510
- Cotton_A_29420
- Cotton_A_35599
- Cotton_A_37397
- Cotton_A_38604
- Cotton_A_40397
